Novobiocin biosynthesis - Thermomonas sp. HDW16
KEGG pathway theh00401
Organism: Thermomonas sp. HDW16 (Prokaryotes > Bacteria > other Gammaproteobacteria > Thermomonas)
Derived from the reference map by orthology, which does not show that the pathway is active here.
Class: Metabolism > Biosynthesis of other secondary metabolites

## Reactions
  L-Tyrosine <=> 3-(4-Hydroxyphenyl)pyruvate. L-Tyrosine + 2-Oxoglutarate <=> 3-(4-Hydroxyphenyl)pyruvate + L-Glutamate (R00734, EC 2.6.1.1, 2.6.1.9). Catalysed by aspartate aminotransferase: G7079_11115; histidinol-phosphate aminotransferase: G7079_09445, G7079_07275.
